# Pantothenate and CoA biosynthesis - Pseudoprevotella muciniphila
KEGG pathway alq00770
Organism: Pseudoprevotella muciniphila (Prokaryotes > Bacteria > Bacteroidota > Pseudoprevotella)
Projected from a reference pathway through KEGG orthologs, so not all of it need apply to this organism.
Class: Metabolism > Metabolism of cofactors and vitamins

Coenzyme A biosynthesis, pantothenate => CoA (module M00120, complete in this genome):
Step 1: Pantothenate => D-4'-Phosphopantothenate. ATP + Pantothenate <=> ADP + D-4'-Phosphopantothenate (R03018, EC 2.7.1.33). Catalysed by type III pantothenate kinase: C7Y71_011600.
Step 2: D-4'-Phosphopantothenate => (R)-4'-Phosphopantothenoyl-L-cysteine. CTP + D-4'-Phosphopantothenate + L-Cysteine <=> CMP + Diphosphate + (R)-4'-Phosphopantothenoyl-L-cysteine (R04231, EC 6.3.2.5). Catalysed by phosphopantothenoylcysteine decarboxylase / phosphopantothenate---cysteine ligase: coaBC (C7Y71_003380).
Step 3: (R)-4'-Phosphopantothenoyl-L-cysteine => Pantetheine 4'-phosphate. (R)-4'-Phosphopantothenoyl-L-cysteine <=> Pantetheine 4'-phosphate + CO2 (R03269, EC 4.1.1.36). Catalysed by phosphopantothenoylcysteine decarboxylase / phosphopantothenate---cysteine ligase: coaBC.
Step 4: Pantetheine 4'-phosphate <=> Dephospho-CoA. ATP + Pantetheine 4'-phosphate <=> Diphosphate + Dephospho-CoA (R03035, EC 2.7.7.3). Catalysed by pantetheine-phosphate adenylyltransferase: C7Y71_007700.
Step 5: Dephospho-CoA => CoA. ATP + Dephospho-CoA <=> ADP + CoA (R00130, EC 2.7.1.24). Catalysed by dephospho-CoA kinase: C7Y71_003970.

Pantothenate biosynthesis, valine/L-aspartate => pantothenate (module M00119, partly present):
Step 1: L-Valine <=> 3-Methyl-2-oxobutanoic acid. L-Valine + 2-Oxoglutarate <=> 3-Methyl-2-oxobutanoic acid + L-Glutamate (R01214, EC 2.6.1.42). Catalysed by branched-chain amino acid aminotransferase: C7Y71_010350.
Step 2: 3-Methyl-2-oxobutanoic acid => 2-Dehydropantoate. 5,10-Methylenetetrahydrofolate + 3-Methyl-2-oxobutanoic acid + H2O <=> Tetrahydrofolate + 2-Dehydropantoate (R01226, EC 2.1.2.11). Catalysed by 3-methyl-2-oxobutanoate hydroxymethyltransferase: panB (C7Y71_000725).
Step 3: 2-Dehydropantoate <=> (R)-Pantoate. Reaction R02472. No gene is listed for this step.
Step 4: New starting compound: L-Aspartate => beta-Alanine. L-Aspartate <=> beta-Alanine + CO2 (R00489, EC 4.1.1.11). Catalysed by aspartate 1-decarboxylase: C7Y71_002380.
Step 5: (R)-Pantoate + beta-Alanine => Pantothenate. ATP + (R)-Pantoate + beta-Alanine <=> AMP + Diphosphate + Pantothenate (R02473, EC 6.3.2.1). Catalysed by pantoate--beta-alanine ligase: C7Y71_002375.

Further reactions:
- CoA + Apo-[acyl-carrier protein] => Acyl-carrier protein + Adenosine 3',5'-bisphosphate. CoA + Apo-[acyl-carrier protein] <=> Adenosine 3',5'-bisphosphate + Acyl-carrier protein (R01625, EC 2.7.8.-). Catalysed by 4'-phosphopantetheinyl transferase: C7Y71_006630.
- Pyruvate => (S)-2-Acetolactate. (S)-2-Acetolactate + CO2 <=> 2 Pyruvate (R00226, EC 2.2.1.6). Catalysed by acetolactate synthase I/II/III large subunit: ilvB (C7Y71_010905); acetolactate synthase I/III small subunit: ilvN (C7Y71_010910).
- (S)-2-Acetolactate => (R)-2,3-Dihydroxy-3-methylbutanoate. (R)-2,3-Dihydroxy-3-methylbutanoate + NADP+ <=> (S)-2-Acetolactate + NADPH + H+ (R04439, EC 1.1.1.86). Catalysed by ketol-acid reductoisomerase: ilvC (C7Y71_010915).
- (R)-2,3-Dihydroxy-3-methylbutanoate => 3-Methyl-2-oxobutanoic acid. (R)-2,3-Dihydroxy-3-methylbutanoate <=> 3-Methyl-2-oxobutanoic acid + H2O (R04441, EC 4.2.1.9). Catalysed by dihydroxy-acid dehydratase: C7Y71_010900.
- 5,6-Dihydrouracil <=> Uracil. 5,6-Dihydrouracil + NAD+ <=> Uracil + NADH + H+ (R00977, EC 1.3.1.1). Catalysed by dihydropyrimidine dehydrogenase (NAD+) subunit PreA: preA (C7Y71_003520).
- Pantetheine => Pantetheine 4'-phosphate. ATP + Pantetheine <=> ADP + Pantetheine 4'-phosphate (R02971, EC 2.7.1.33). Catalysed by type III pantothenate kinase: C7Y71_011600.
- N-((R)-Pantothenoyl)-L-cysteine => (R)-4'-Phosphopantothenoyl-L-cysteine. ATP + N-((R)-Pantothenoyl)-L-cysteine <=> ADP + (R)-4'-Phosphopantothenoyl-L-cysteine (R04391, EC 2.7.1.33). Catalysed by type III pantothenate kinase: C7Y71_011600.

Modules complete in this genome:
- Valine/isoleucine biosynthesis, pyruvate => valine / 2-oxobutanoate => isoleucine (M00019)
- Coenzyme A biosynthesis, pantothenate => CoA (M00120)
